A KEGG organism pathway
Organism: Dorea formicigenerans (Prokaryotes > Bacteria > Clostridia > Dorea)
Derived from the reference map by orthology, which does not show that the pathway is active here.

## Interactions and regulation (reference wiring, genes placed by orthology)
- nifS/NQ560_05905 [iscS] activates thiI.

## Genes
- NQ560_05905: cysteine desulfurase [K04487; EC 2.8.1.7]
- nifS (NQ560_08235): cysteine desulfurase NifS [K04487; EC 2.8.1.7]
- mnmA (NQ560_08225): tRNA 2-thiouridine(34) synthase MnmA [K00566; EC 2.8.1.13]
- moaA (NQ560_00430): GTP 3',8-cyclase MoaA [K03639; EC 4.1.99.22]
- moaC (NQ560_00405): cyclic pyranopterin monophosphate synthase MoaC [K03637; EC 4.6.1.17]
- thiI (NQ560_05910): tRNA 4-thiouridine(8) synthase ThiI [K03151; EC 2.8.1.4]
- thiS (NQ560_10080): sulfur carrier protein ThiS [K03154]
- thiS (NQ560_04620): sulfur carrier protein ThiS [K03154]
- NQ560_04630: M67 family metallopeptidase [K21140; EC 3.13.1.6]

Name of this pathway: Sulfur relay system - Dorea formicigenerans
KEGG pathway dfm04122
Class: Genetic Information Processing > Folding, sorting and degradation
